Organism: Granulicella pectinivorans. Proteins placed by automatic annotation (unreviewed entries).

Sub-pathway: CoA from (R)-pantothenate
Step 1 of 5: pantothenate kinase (EC 2.7.1.33). Genes: coaX (SAMN05421771_1241, A0A1I6LTD3)
  (R)-pantothenate + ATP = (R)-4'-phosphopantothenate + ADP + H(+) [RHEA:16373]
Step 3 of 5: phosphopantothenoylcysteine decarboxylase (EC 4.1.1.36); phosphopantothenate--cysteine ligase (CTP) (EC 6.3.2.5). Genes: coaBC (SAMN05421771_0423, A0A1I6L8S5)
  N-[(R)-4-phosphopantothenoyl]-L-cysteine + H(+) = (R)-4'-phosphopantetheine + CO2 [RHEA:16793]
  (R)-4'-phosphopantothenate + L-cysteine + CTP = N-[(R)-4-phosphopantothenoyl]-L-cysteine + CMP + diphosphate + H(+) [RHEA:19397]
Step 4 of 5: pantetheine-phosphate adenylyltransferase (EC 2.7.7.3). Genes: coaD (SAMN05421771_1561, A0A1I6LZP1)
  (R)-4'-phosphopantetheine + ATP + H(+) = 3'-dephospho-CoA + diphosphate [RHEA:19801]
Step 5 of 5: dephospho-CoA kinase (EC 2.7.1.24). Genes: coaE (SAMN05421771_0944, A0A1I6LMX0)
  3'-dephospho-CoA + ATP = ADP + CoA + H(+) [RHEA:18245]

Pathway: coenzyme A biosynthesis (cofactor biosynthesis) in Granulicella pectinivorans.
